cAMP signaling pathway - Marmota marmota marmota (Alpine marmot)
KEGG pathway mmma04024
Organism: Marmota marmota marmota (Alpine marmot) (Eukaryotes > Animals > Mammals > Rodents)
Genes are placed on KEGG's reference pathway by orthology. The organism may not use every step.
Class: Environmental Information Processing > Signal transduction

## Interactions and regulation (reference wiring, genes placed by orthology)
  Key: -> activation, -| inhibition, => induced expression, =| repressed expression, --- binding, -+- dissociation, ..> indirect effect, -/- lost interaction, ... state change.
  Prostaglandin I2 -> Adrb1 group (Adrb1, Adrb2, Drd1, Drd5, Adora2a, Htr4, Htr6, Ptger2, Adcyap1r1, Crhr1, Crhr2, Lhcgr, Tshr, Mc2r, Glp1r, Gpr119, Fshr, Gipr, Npr1)
  Adrb1 group -> Gnas/107137583 [GNAS]
  Gnas/107137583 [GNAS] -> Adcy1 group (Adcy1, Adcy2, Adcy3, Adcy4, Adcy5, Adcy6, Adcy7, Adcy8, Adcy9)
  Adcy1 group -> 3',5'-Cyclic AMP
  3',5'-Cyclic AMP -> Hcn2/Hcn4; Cnga1 group (Cnga1, Cnga2, Cnga3, Cnga4, Cngb1, Cngb3); Rapgef3/Rapgef4; Prkaca/Prkacb/107135580 [PKA]; Popdc1/Popdc2/Popdc3
  Rapgef3/Rapgef4 -> Rras/Rras2; Mapk8 group (Mapk8, Mapk10, Mapk9, 107144171 [JNK]); Rap1a/Rap1b/107140230 [RAP1B]
  Rras/Rras2 -> Pld1/Pld2; Plce1
  Plce1 -> Diacylglycerol; D-myo-Inositol 1,4,5-trisphosphate
  Pld1/Pld2 -> Phosphatidate
  Rap1a/Rap1b/107140230 [RAP1B] -> Plce1; Tiam1; Vav3/Vav1/Vav2; Arap3; Afdn; Pik3cb group (Pik3cb, Pik3ca, Pik3cd, Pik3r1, Pik3r3, Pik3r2); Braf; Raf1
  Vav3/Vav1/Vav2 -> Rac1/Rac3
  Rac1/Rac3 -> Pak1
  Tiam1 -> Rac1/Rac3
  Arap3 -| Rhoa/107142324 [RHOA]/107153326 [RHOA]
  Braf -> Map2k1/Map2k2 (phosphorylation)
  Map2k1/Map2k2 -> Mapk3/Mapk1 (phosphorylation)
  Mapk3/Mapk1 -> Creb1 group (Creb1, Creb3l1, Creb3, Creb3l2, Creb3l4, Creb5) (phosphorylation)
  Creb1 group => Bdnf; Fos; Jun
  Raf1 -> Map2k1/Map2k2 (phosphorylation)
  Pik3cb group -> Akt3/Akt1/Akt2 (indirect effect)
  Prkaca/Prkacb/107135580 [PKA] -> Orai1
  Prkaca/Prkacb/107135580 [PKA] -| Bad; Rhoa/107142324 [RHOA]/107153326 [RHOA]; Nfatc1; Gli3; Raf1 (phosphorylation)
  Prkaca/Prkacb/107135580 [PKA] -> Ppp1r1b; the complex of Crebbp/Ep300 + Creb1 group; the complex of Nfkb1/Rela + Nfkbia; Ppara; Pln; Ryr2; Grin1 group (Grin1, Grin2a, Grin2b, Grin2c, Grin2d, Grin3b, 125610679 [GRIN3A]); Gria1 group (Gria1, Gria2, Gria3, Gria4); Cftr; Fxyd1; Slc9a1; Atp2b1 group (Atp2b1, Atp2b4, Atp2b2, Atp2b3); Cacna1c group (Cacna1c, Cacna1d, Cacna1f, Cacna1s); Pde3a group (Pde3a, Pde3b, Pde4b, Pde4c, Pde4a, Pde4d, Pde10a); Lipe; Tnni3 (phosphorylation)
  Ppp1r1b -| Ppp1cb group (Ppp1cb, Ppp1cc, Ppp1ca, 107149865 [PPP1C])
  Ppp1cb group -| Creb1 group
  Gli3 => Gli1; Ptch1; Hhip
  Nfatc1 => F2r
  Ppara => Acox3/Acox1
  Rhoa/107142324 [RHOA]/107153326 [RHOA] -> Rock1/Rock2
  Rock1/Rock2 -| Ppp1r12a (phosphorylation)
  Ppp1r12a -| Myl9 (dephosphorylation)
  Fxyd1 --- Atp1a4 group (Atp1a4, Atp1a3, Atp1a1, Atp1b3, Atp1b1, Atp1b4, Atp1b2, Fxyd2, 107147509 [ATP1A], 107153662 [ATP1B])
  Popdc1/Popdc2/Popdc3 --- Kcnk2
  Oleoylethanolamide -> Adrb1 group
  L-Adrenaline -> Adrb1 group; Adrb2 group (Adrb2, Htr1f, Htr1a, Htr1d, Htr1b, Htr1e, Chrm1, Chrm2, Drd2, Gabbr2, Gabbr1, Adora1, Ednra, Npy1r, Sstr1, Sstr2, Sstr5, Hcar1, Hcar2, Ffar2, Sucnr1, Ptger3, Oxtr, Ghsr, 107151796 [FFAR2])
  Adrb2 group -> Gnai2/Gnai1/Gnai3
  Gnai2/Gnai1/Gnai3 -| Adcy1 group
  Vip -> Adrb1 group
  Gcg -> Adrb1 group
  Gpha2/Gphb5 -> Adrb1 group
  L-Noradrenaline -> Adrb1 group; Adrb2 group
  Cga/Tshb -> Adrb1 group
  Gip -> Adrb1 group
  Nppa -> Adrb1 group
  Crh -> Adrb1 group
  Cga/Fshb -> Adrb1 group
  Adcyap1 -> Adrb1 group
  Pomc -> Adrb1 group
  Cga/Lhb -> Adrb1 group
  Serotonin -> Adrb1 group; Adrb2 group
  HCO3- -> Adcy10
  Adcy10 -> 3',5'-Cyclic AMP
  Calcium cation -> Adcy10
  Dopamine -> Adrb1 group; Adrb2 group
  3-Hydroxyoctanoate -> Adrb2 group
  4-Aminobutanoate -> Adrb2 group
  Edn1/Edn3 -> Adrb2 group
  (S)-Lactate -> Adrb2 group
  Sst -> Adrb2 group
  Adenosine -> Adrb1 group; Adrb2 group
  Acetylcholine -> Adrb2 group
  (R)-3-Hydroxybutanoate -> Adrb2 group
  Succinate -> Adrb2 group
  Prostaglandin E2 -> Adrb1 group; Adrb2 group
  Npy -> Adrb2 group
  Ghrl -> Adrb2 group
  Calcium cation -> Calm2 group (Calm2, Calml4, Calm1, Calm3, Calml6, 107150315 [CALM], 107150317 [CALM], 107153315 [CALM])
  Calm2 group -> Adcy1 group
  Camk2d group (Camk2d, Camk2a, Camk2b, Camk2g, Camk4) -| Adcy1 group
  Camk2d group -| Pde3a group (phosphorylation)
  Nfkb1/Rela => Amh

## Genes
  Acox3 (107139104): peroxisomal acyl-coenzyme A oxidase 3 isoform X2 [K00232; EC 1.3.3.6]
  Acox1 (107157863): peroxisomal acyl-coenzyme A oxidase 1 [K00232; EC 1.3.3.6]
  Pik3cb (107143149): phosphatidylinositol 4,5-bisphosphate 3-kinase catalytic subunit beta isoform isoform X1 [K00922; EC 2.7.1.153]
  Pik3ca (107149519): phosphatidylinositol 4,5-bisphosphate 3-kinase catalytic subunit alpha isoform [K00922; EC 2.7.1.153]
  Pik3cd (107155522): phosphatidylinositol 4,5-bisphosphate 3-kinase catalytic subunit delta isoform isoform X1 [K00922; EC 2.7.1.153]
  Pld1 (107149483): phospholipase D1 isoform X1 [K01115; EC 3.1.4.4]
  Pld2 (107159403): phospholipase D2 isoform X1 [K01115; EC 3.1.4.4]
  Fxyd2 (107145819): sodium/potassium-transporting ATPase subunit gamma isoform X2 [K01538]
  Atp1a4 (107147262): sodium/potassium-transporting ATPase subunit alpha-4 isoform X1 [K01539; EC 7.2.2.13]
  107147509: sodium/potassium-transporting ATPase subunit alpha-2 [K01539; EC 7.2.2.13]
  Atp1a3 (107151623): sodium/potassium-transporting ATPase subunit alpha-3 [K01539; EC 7.2.2.13]
  Atp1a1 (107156192): sodium/potassium-transporting ATPase subunit alpha-1 [K01539; EC 7.2.2.13]
  Atp1b3 (107143346): sodium/potassium-transporting ATPase subunit beta-3 [K01540]
  Atp1b1 (107147406): sodium/potassium-transporting ATPase subunit beta-1 [K01540]
  Atp1b4 (107152990): protein ATP1B4 isoform X1 [K01540]
  107153662: sodium/potassium-transporting ATPase subunit beta [K01540]
  Atp1b2 (107158005): sodium/potassium-transporting ATPase subunit beta-2 [K01540]
  Bad (107135974): bcl2-associated agonist of cell death [K02158]
  Calm2 (107137302): calmodulin-2 isoform X1 [K02183]
  Calml4 (107137985): LOW QUALITY PROTEIN: calmodulin-like protein 4 [K02183]
  Calm1 (107149860): calmodulin-1 [K02183]
  107150315: calmodulin-like [K02183]
  107150317: calmodulin-like protein 3 [K02183]
  Calm3 (107151326): calmodulin-3 [K02183]
  107153315: calmodulin-like [K02183]
  Calml6 (107155450): calmodulin-like protein 6 [K02183]
  Nfkb1 (107141352): nuclear factor NF-kappa-B p105 subunit isoform X1 [K02580]
  Pik3r1 (107139438): phosphatidylinositol 3-kinase regulatory subunit alpha isoform X2 [K02649]
  Pik3r3 (107141811): phosphatidylinositol 3-kinase regulatory subunit gamma [K02649]
  Pik3r2 (107145061): phosphatidylinositol 3-kinase regulatory subunit beta [K02649]
  F2r (107152260): proteinase-activated receptor 1 [K03914]
  Chrm1 (107135940): muscarinic acetylcholine receptor M1 [K04129]
  Chrm2 (107149189): muscarinic acetylcholine receptor M2 [K04130]
  Adrb1 (107149908): adrenergic receptor beta-1 [K04141]
  Adrb2 (107142485): adrenergic receptor beta-2 [K04142]
  Drd1 (107148153): dopamine receptor D1 [K04144]
  Drd2 (107145992): dopamine receptor D2 [K04145]
  Htr1f (107136225): 5-hydroxytryptamine receptor 1 [K04153]
  Htr1a (107139369): 5-hydroxytryptamine receptor 1 [K04153]
  Htr1d (107142143): 5-hydroxytryptamine receptor 1 [K04153]
  Htr1b (107152506): 5-hydroxytryptamine receptor 1 [K04153]
  Htr1e (107152599): 5-hydroxytryptamine receptor 1 [K04153]
  Htr4 (107135670): 5-hydroxytryptamine receptor 4 [K04160]
  Htr6 (107141665): 5-hydroxytryptamine receptor 6 [K04162]
  Ednra (107141249): endothelin-1 receptor [K04197]
  Mc2r (107157646): melanocortin 2 receptor [K04200]
  Npy1r (107142738): neuropeptide Y receptor type 1 [K04204]
  Sstr1 (107147026): somatostatin receptor 1 [K04217]
  Sstr2 (107157210): somatostatin receptor 2 [K04218]
  Sstr5 (107147139): somatostatin receptor 5 [K04221]
  Oxtr (107150177): oxytocin receptor [K04229]
  Fshr (107137113): follicle-stimulating hormone receptor isoform X1 [K04247]
  Lhcgr (107137114): lutropin-choriogonadotropic hormone receptor isoform X1 [K04248]
  Tshr (107149696): thyrotropin receptor [K04249]
  Ptger2 (107138275): prostaglandin E2 receptor EP2 subtype isoform X1 [K04259]
  Ptger3 (107146416): prostaglandin E2 receptor EP3 subtype isoform X3 [K04260]
  Adora1 (107140690): adenosine receptor A1 [K04265]
  Adora2a (107154648): adenosine receptor A2a [K04266]
  Ghsr (107149557): growth hormone secretagogue receptor [K04284]
  Ffar2 (107151794): free fatty acid receptor 2 [K04328]
  107151796: free fatty acid receptor 2 [K04328]
  107135580: cAMP-dependent protein kinase catalytic subunit beta [K04345; EC 2.7.11.11]
  Prkaca (107144974): cAMP-dependent protein kinase catalytic subunit alpha [K04345; EC 2.7.11.11]
  Prkacb (107158295): cAMP-dependent protein kinase catalytic subunit beta isoform X1 [K04345; EC 2.7.11.11]
  Rapgef4 (107136927): rap guanine nucleotide exchange factor 4 isoform X8 [K04351]
  Rap1a (107156138): ras-related protein Rap-1A isoform X1 [K04353]
  Bdnf (107134338): brain-derived neurotrophic factor isoform X1 [K04355]
  Braf (107149118): serine/threonine-protein kinase B-raf isoform X7 [K04365; EC 2.7.11.1]
  Raf1 (107150090): RAF proto-oncogene serine/threonine-protein kinase isoform X2 [K04366; EC 2.7.11.1]
  Map2k1 (107138000): dual specificity mitogen-activated protein kinase kinase 1 isoform X1 [K04368; EC 2.7.12.2]
  Map2k2 (107157283): dual specificity mitogen-activated protein kinase kinase 2 [K04369; EC 2.7.12.2]
  Mapk3 (107146562): mitogen-activated protein kinase 3 [K04371; EC 2.7.11.24]
  Mapk1 (107154676): mitogen-activated protein kinase 1 [K04371; EC 2.7.11.24]
  Fos (107149351): protein c-Fos [K04379]
  Rac1 (107155970): ras-related C3 botulinum toxin substrate 1 isoform X2 [K04392]
  Pak1 (107156771): serine/threonine-protein kinase PAK 1 [K04409; EC 2.7.11.1]
  107144171: LOW QUALITY PROTEIN: mitogen-activated protein kinase 8-like [K04440; EC 2.7.11.24]
  Mapk8 (107153372): mitogen-activated protein kinase 8 isoform X1 [K04440; EC 2.7.11.24]
  Mapk10 (107153644): mitogen-activated protein kinase 10 isoform X1 [K04440; EC 2.7.11.24]
  Mapk9 (107159793): mitogen-activated protein kinase 9 isoform X1 [K04440; EC 2.7.11.24]
  Nfatc1 (107153998): nuclear factor of activated T-cells, cytoplasmic 1 isoform X5 [K04446]
  Jun (107141712): transcription factor Jun [K04448]
  Akt3 (107140468): RAC-gamma serine/threonine-protein kinase isoform X2 [K04456; EC 2.7.11.1]
  Akt1 (107151082): RAC-alpha serine/threonine-protein kinase isoform X1 [K04456; EC 2.7.11.1]
  Akt2 (107151462): RAC-beta serine/threonine-protein kinase isoform X1 [K04456; EC 2.7.11.1]
  Crebbp (107146666): CREB-binding protein isoform X1 [K04498; EC 2.3.1.48]
  Ep300 (107155853): histone acetyltransferase p300 isoform X1 [K04498; EC 2.3.1.48]
  107142324: transforming protein RhoA-like [K04513]
  Rhoa (107143485): transforming protein RhoA [K04513]
  107153326: transforming protein RhoA-like [K04513]
  Rock1 (107139600): rho-associated protein kinase 1 isoform X1 [K04514; EC 2.7.11.39]
  Camk2d (107141405): calcium/calmodulin-dependent protein kinase type II subunit delta isoform X9 [K04515; EC 2.7.11.17]
  Camk2a (107142680): calcium/calmodulin-dependent protein kinase type II subunit alpha isoform X1 [K04515; EC 2.7.11.17]
  Camk2b (107146068): calcium/calmodulin-dependent protein kinase type II subunit beta isoform X1 [K04515; EC 2.7.11.17]
  Camk2g (107158156): calcium/calmodulin-dependent protein kinase type II subunit gamma isoform X1 [K04515; EC 2.7.11.17]
  Crhr1 (107160520): corticotropin releasing hormone receptor 1 [K04578]
  Crhr2 (107146147): corticotropin releasing hormone receptor 2 [K04579]
  Gipr (107151731): gastric inhibitory polypeptide receptor [K04580]
  Glp1r (107143875): LOW QUALITY PROTEIN: glucagon-like peptide 1 receptor [K04581]
  Adcyap1r1 (107146154): pituitary adenylate cyclase-activating polypeptide type I receptor isoform X7 [K04587]
  Gabbr2 (107147898): gamma-aminobutyric acid type B receptor subunit 2 [K04615]
  Gabbr1 (107160859): gamma-aminobutyric acid type B receptor subunit 1 isoform X1 [K04615]
  Gnai2 (107143459): guanine nucleotide-binding protein G(i) subunit alpha-2 isoform X1 [K04630]
  Gnai1 (107144582): LOW QUALITY PROTEIN: guanine nucleotide-binding protein G(i) subunit alpha-1 [K04630]
  Gnai3 (107158616): guanine nucleotide-binding protein G(i) subunit alpha-3 [K04630]
  Gnas (107137572): neuroendocrine secretory protein 55 [K04632]
  107137583: guanine nucleotide-binding protein G(s) subunit alpha [K04632]
  Amh (107157419): anti-mullerian hormone [K04665]
  Nfkbia (107143750): NF-kappa-B inhibitor alpha [K04734]
  Rela (107156942): transcription factor p65 [K04735]
  Cacna1c (107154890): voltage-dependent L-type calcium channel subunit alpha-1C isoform X1 [K04850]
  Cacna1d (107149619): voltage-dependent L-type calcium channel subunit alpha-1D isoform X1 [K04851]
  Cacna1f (107159825): voltage-dependent L-type calcium channel subunit alpha-1F isoform X1 [K04853]
  Cacna1s (107140653): voltage-dependent L-type calcium channel subunit alpha-1S [K04857]
  Kcnk2 (107140301): potassium channel subfamily K member 2 isoform X1 [K04913]
  Cnga1 (107139034): cGMP-gated cation channel alpha-1 [K04948]
  Cnga2 (107152513): cyclic nucleotide-gated olfactory channel [K04949]
  Cnga3 (107154055): cyclic nucleotide-gated cation channel alpha-3 [K04950]
  Cnga4 (107135594): cyclic nucleotide-gated cation channel alpha-4 [K04951]
  Cngb1 (107144667): LOW QUALITY PROTEIN: cyclic nucleotide-gated cation channel beta-1 [K04952]
  Cngb3 (107142361): cyclic nucleotide-gated cation channel beta-3 [K04953]
  Hcn2 (107157396): potassium\/sodium hyperpolarization-activated cyclic nucleotide-gated channel 2 [K04955]
  Hcn4 (107137580): potassium\/sodium hyperpolarization-activated cyclic nucleotide-gated channel 4 [K04957]
  Ryr2 (107157936): ryanodine receptor 2 [K04962]
  Cftr (107144405): cystic fibrosis transmembrane conductance regulator isoform X1 [K05031; EC 5.6.1.6]
  Gria1 (107148089): glutamate receptor 1 isoform X1 [K05197]
  Gria2 (107141203): glutamate receptor 2 isoform X4 [K05198]
  Gria3 (107153037): glutamate receptor 3 [K05199]
  Gria4 (107145895): glutamate receptor 4 isoform X2 [K05200]
  Grin1 (107159190): glutamate receptor ionotropic, NMDA 1 isoform X1 [K05208]
  Grin2a (107146628): glutamate receptor ionotropic, NMDA 2A [K05209]
  Grin2b (107152685): glutamate receptor ionotropic, NMDA 2B [K05210]
  Grin2c (107157872): glutamate receptor ionotropic, NMDA 2C [K05211]
  Grin2d (107151575): glutamate receptor ionotropic, NMDA 2D [K05212]
  125610679: glutamate receptor ionotropic, NMDA 3A [K05213]
  Grin3b (107157402): glutamate receptor ionotropic, NMDA 3B [K05214]
  Edn3 (107138396): endothelin-3 [K05227]
  Pomc (107137144): LOW QUALITY PROTEIN: pro-opiomelanocortin [K05228]
  Npy (107146262): pro-neuropeptide Y [K05232]
  Sst (107154299): somatostatin [K05237]
  Fshb (107134387): follitropin subunit beta [K05250]
  Tshb (107156185): thyrotropin subunit beta [K05251]
  Ghrl (107150074): ghrelin [K05254]
  Crh (107142343): corticotropin-releasing hormone [K05256]
  Gip (107150744): gastric inhibitory polypeptide [K05258]
  Gcg (107136698): pro-glucagon [K05259]
  Adcyap1 (107139608): pituitary adenylate cyclase-activating polypeptide isoform X1 [K05262]
  Vip (107153246): vasoactive intestinal peptide [K05264]
  Abcc4 (107140944): ATP-binding cassette sub-family C member 4 isoform X1 [K05673]
  Afdn (107153096): afadin isoform X20 [K05702]
  Vav3 (107156565): guanine nucleotide exchange factor VAV3 isoform X3 [K05730]
  Vav1 (107157333): proto-oncogene vav [K05730]
  Vav2 (107159137): guanine nucleotide exchange factor VAV2 isoform X1 [K05730]
  Tiam1 (107136135): rho guanine nucleotide exchange factor TIAM1 [K05731]
  Slc9a1 (107142074): sodium/hydrogen exchanger 1 isoform X1 [K05742]
  Drd5 (107139130): dopamine receptor D5 [K05840]
  Atp2b1 (107140019): plasma membrane calcium-transporting ATPase 1 isoform X1 [K05850; EC 7.2.2.10]
  Atp2b4 (107140699): plasma membrane calcium-transporting ATPase 4 isoform X1 [K05850; EC 7.2.2.10]
  Atp2b2 (107150077): plasma membrane calcium-transporting ATPase 2 isoform X1 [K05850; EC 7.2.2.10]
  Atp2b3 (107160292): plasma membrane calcium-transporting ATPase 3 isoform X1 [K05850; EC 7.2.2.10]
  Pln (107154957): cardiac phospholamban [K05852]
  Atp2a1 (107146890): sarcoplasmic/endoplasmic reticulum calcium ATPase 1 [K05853; EC 7.2.2.10]
  Atp2a2 (107156426): sarcoplasmic/endoplasmic reticulum calcium ATPase 2 [K05853; EC 7.2.2.10]
  Atp2a3 (107159393): sarcoplasmic/endoplasmic reticulum calcium ATPase 3 isoform X2 [K05853; EC 7.2.2.10]
  Plce1 (107154413): 1-phosphatidylinositol 4,5-bisphosphate phosphodiesterase epsilon-1 isoform X1 [K05860; EC 3.1.4.11]
  Camk4 (107150398): calcium/calmodulin-dependent protein kinase type IV isoform X1 [K05869; EC 2.7.11.17]
  Creb1 (107138645): cyclic AMP-responsive element-binding protein 1 isoform X2 [K05870]
  Ptch1 (107157623): protein patched homolog 1 [K06225]
  Gli3 (107146060): transcriptional activator GLI3 isoform X1 [K06230]
  Hhip (107141239): hedgehog-interacting protein isoform X1 [K06231]
  Ppp1cb (107137392): serine/threonine-protein phosphatase PP1-beta catalytic subunit [K06269; EC 3.1.3.16]
  107149865: serine/threonine-protein phosphatase PP1-beta catalytic subunit [K06269; EC 3.1.3.16]
  Ppp1cc (107156435): serine/threonine-protein phosphatase PP1-gamma catalytic subunit [K06269; EC 3.1.3.16]
  Ppp1ca (107157002): serine/threonine-protein phosphatase PP1-alpha catalytic subunit [K06269; EC 3.1.3.16]
  Ppp1r12a (107140034): protein phosphatase 1 regulatory subunit 12A [K06270]
  Lipe (107151418): hormone-sensitive lipase isoform X2 [K07188; EC 3.1.1.79]
  Ppara (107155798): peroxisome proliferator-activated receptor alpha isoform X1 [K07294]
  Rras (107151242): Ras-related protein R-Ras [K07829]
  Rras2 (107135666): Ras-related protein R-Ras2 [K07830]
  Rap1b (107140075): Ras-related protein Rap-1B [K07836]
  107140230: Ras-related protein Rap-1B [K07836]
  Rac3 (107157825): ras-related C3 botulinum toxin substrate 3 [K07861]
  Rapgef3 (107148572): Rap guanine nucleotide exchange factor 3 [K08014]
  Adcy1 (107146235): adenylate cyclase type 1 [K08041; EC 4.6.1.1]
  Adcy2 (107146314): adenylate cyclase type 2 [K08042; EC 4.6.1.1]
  Adcy3 (107137043): adenylate cyclase type 3 isoform X1 [K08043; EC 4.6.1.1]
  Adcy4 (107147463): adenylate cyclase type 4 isoform X1 [K08044; EC 4.6.1.1]
  Adcy5 (107143106): adenylate cyclase type 5 [K08045; EC 4.6.1.1]
  Adcy6 (107148587): adenylate cyclase type 6 isoform X2 [K08046; EC 4.6.1.1]
  Adcy7 (107144878): adenylate cyclase type 7 isoform X1 [K08047; EC 4.6.1.1]
  Adcy8 (107143016): adenylate cyclase type 8 isoform X1 [K08048; EC 4.6.1.1]
  Adcy9 (107146665): adenylate cyclase type 9 [K08049; EC 4.6.1.1]
  Hcar1 (107156365): hydroxycarboxylic acid receptor 1 [K08401]
  Hcar2 (107156366): hydroxycarboxylic acid receptor 2/3 [K08402]
  Gpr119 (107153063): glucose-dependent insulinotropic receptor [K08424]
  Lhb (107151713): lutropin subunit beta [K08521]
  Cga (107152608): glycoprotein hormones alpha chain [K08522]
  Creb5 (107146134): cyclic AMP-responsive element-binding protein 5 isoform X2 [K09047]
  Creb3l1 (107135791): cyclic AMP-responsive element-binding protein 3-like protein 1 isoform X3 [K09048]
  Creb3 (107147808): cyclic AMP-responsive element-binding protein 3 [K09048]
  Creb3l2 (107149021): cyclic AMP-responsive element-binding protein 3-like protein 2 [K09048]
  Creb3l4 (107156760): cyclic AMP-responsive element-binding protein 3-like protein 4 isoform X1 [K09048]
  Sucnr1 (107143285): succinate receptor 1 [K10042]
  Adcy10 (107147421): adenylate cyclase type 10 isoform X4 [K11265; EC 4.6.1.1]
  Tnni3 (107158858): troponin I, cardiac muscle isoform X1 [K12044]
  Npr1 (107156770): atrial natriuretic peptide receptor 1 isoform X1 [K12323; EC 4.6.1.2]
  Nppa (107155409): natriuretic peptide A [K12334]
  Arap3 (107142144): arf-GAP with Rho-GAP domain, ANK repeat and PH domain-containing protein 3 isoform X5 [K12490]
  Myl9 (107138444): myosin regulatory light polypeptide 9 [K12755]
  Pde4b (107141681): cAMP-specific 3',5'-cyclic phosphodiesterase 4B isoform X3 [K13293; EC 3.1.4.53]
  Pde4c (107145063): cAMP-specific 3',5'-cyclic phosphodiesterase 4C isoform X1 [K13293; EC 3.1.4.53]
  Pde4a (107145179): LOW QUALITY PROTEIN: cAMP-specific 3',5'-cyclic phosphodiesterase 4A [K13293; EC 3.1.4.53]
  Pde4d (107151871): cAMP-specific 3',5'-cyclic phosphodiesterase 4D isoform X10 [K13293; EC 3.1.4.53]
  Pde3b (107158110): cGMP-inhibited 3',5'-cyclic phosphodiesterase B [K13296; EC 3.1.4.17]
  Fxyd1 (107151826): phospholemman [K13360]
  Ppp1r1b (107160041): protein phosphatase 1 regulatory subunit 1B [K15494]
  Orai1 (107156415): calcium release-activated calcium channel protein 1 [K16056]
  Edn1 (107149254): endothelin-1 [K16366]
  Gli1 (107140134): zinc finger protein GLI1 [K16797]
  Rock2 (107137496): rho-associated protein kinase 2 isoform X6 [K17388; EC 2.7.11.39]
  Pde10a (107153163): cAMP and cAMP-inhibited cGMP 3',5'-cyclic phosphodiesterase 10A isoform X1 [K18438; EC 3.1.4.17, 3.1.4.35]
  Pde3a (107152764): cGMP-inhibited 3',5'-cyclic phosphodiesterase A isoform X1 [K19021; EC 3.1.4.17]
  Popdc1 (107154109): blood vessel epicardial substance isoform X2 [K21108]
  Gpha2 (107135992): glycoprotein hormone alpha-2 [K25483]
  Gphb5 (107145924): glycoprotein hormone beta-5 [K25484]
  Popdc2 (107136287): popeye domain-containing protein 2 [K26206]
  Popdc3 (107154116): popeye domain-containing protein 3 [K26207]
